Carbohydrate-active enzymes of one genome, by CAZy family (locus or protein name [GenBank protein]).
Glycoside Hydrolases (GH) in 15 proteins; GlycosylTransferases (GT) in 47 proteins; Carbohydrate Esterases (CE) in 1 proteins; Carbohydrate-Binding Modules (CBM) in 6 proteins

GH3 (1): MAL08_11750 [UOG36785.1]
GH5 (1): MAL08_18545 [UOG39924.1]
GH13 (1): MAL08_07060 [UOG39033.1]
GH18 (2): MAL08_08250 [UOG39237.1]; MAL08_15040 [UOG39559.1]
GH23 (2): MAL08_19260 [UOG39743.1]; MAL08_03920 [UOG38481.1]
GH25 (1): MAL08_12885 [UOG36983.1]
GH31 (1): MAL08_05615 [UOG38777.1]
GH36 (1): MAL08_05720 [UOG38795.1]
GH42 (1): MAL08_00170 [UOG37842.1]
GH102 (1): MAL08_01510 [UOG38080.1]
GH171 (2): MAL08_02935 [UOG38314.1]; MAL08_09130 [UOG39398.1]
GHnc (1): MAL08_17405 [UOG37759.1]
GT2 (14): MAL08_10945 [UOG36638.1]; MAL08_12710 [UOG36951.1]; MAL08_08150 [UOG39220.1]; MAL08_09260 [UOG36342.1]; MAL08_10985 [UOG36645.1]; MAL08_10930 [UOG36636.1]; MAL08_14880 [UOG37325.1]; MAL08_14760 [UOG37303.1]; MAL08_10990 [UOG36646.1]; MAL08_09775 [UOG36435.1]; MAL08_10940 [UOG36637.1]; MAL08_01925 [UOG38148.1]; MAL08_11080 [UOG36662.1]; MAL08_13085 [UOG37020.1]
GT2+GT2 (1): MAL08_10975 [UOG36643.1]
GT4 (10): MAL08_09405 [UOG36368.1]; MAL08_01035 [UOG37995.1]; MAL08_18025 [UOG39830.1]; MAL08_02100 [UOG38178.1]; MAL08_01040 [UOG37996.1]; MAL08_15365 [UOG37408.1]; MAL08_17295 [UOG37740.1]; MAL08_09925 [UOG36459.1]; MAL08_11040 [UOG36656.1]; MAL08_01030 [UOG37994.1]
GT9 (2): MAL08_09400 [UOG36367.1]; MAL08_06575 [UOG39473.1]
GT19 (1): MAL08_05275 (LpxB) [UOG38717.1]
GT26 (1): MAL08_08205 [UOG39231.1]
GT28 (1): MAL08_09030 [UOG39381.1]
GT30 (1): MAL08_07095 [UOG39040.1]
GT51 (6): MAL08_15155 [UOG37369.1]; MAL08_06005 [UOG38843.1]; MAL08_09325 (PbpC) [UOG36354.1]; MAL08_05075 [UOG38684.1]; MAL08_16315 [UOG37570.1]; MAL08_04705 [UOG38618.1]
GT89 (2): MAL08_18120 [UOG39848.1]; MAL08_08165 [UOG39223.1]
GT119 (2): MAL08_12125 (RodA) [UOG36851.1]; MAL08_09035 [UOG39382.1]
GT121 (2): MAL08_09410 [UOG39501.1]; MAL08_09780 [UOG36436.1]
GTnc (4): MAL08_18030 [UOG39831.1]; MAL08_11195 [UOG36684.1]; MAL08_11095 [UOG36665.1]; MAL08_11005 [UOG36649.1]
CE11 (1): MAL08_09890 (LpxC) [UOG39506.1]
CBM50 (4): MAL08_17085 [UOG37702.1]; MAL08_10210 [UOG36511.1]; MAL08_01355 [UOG38053.1]; MAL08_13290 [UOG37050.1]
CBM50+CBM50 (1): MAL08_05065 [UOG38682.1]
CBMnc (1): MAL08_10565 [UOG36575.1]

The entry described above is Leptospira noguchii IP1709037.